Urate degradation in Glycomyces buryatensis

Class: Purine metabolism. Proteins placed by automatic annotation (unreviewed entries).

Sub-pathway: (S)-allantoin from urate
Step 1 of 3: factor independent urate hydroxylase (EC 1.7.3.3). Genes: pucL (FAB82_22260, A0A4S8PVK1)
  urate + O2 + H2O = 5-hydroxyisourate + H2O2 [RHEA:21368]
